One subsystem of Paraburkholderia_fungorum_MAG_04_testmultiplegenomes (TheMEMOLab/SalmonMicrobialGenomeAtlas_SMGA), a genome-scale metabolic model of Paraburkholderia fungorum: 9 reactions and 18 genes.

1. 5-Hydroxyisourate amidohydrolase
   5-Hydroxyisourate + Water ⇌ 5-Hydroxy-2-oxo-4-ureido-2,5-dihydro-1H-imidazole-5-carboxylate + proton  (cytosol)
   Genes: Paraburkholderia_fungorum_MAG_04__testmultiplegenomes.RAST.CDS.7706

2. Adenosine Deaminase, EC 3.5.4.4
   Adenosine + Water + proton → Inosine + Ammonium  (cytosol)
   Genes: Paraburkholderia_fungorum_MAG_04__testmultiplegenomes.RAST.CDS.8540 or Paraburkholderia_fungorum_MAG_04__testmultiplegenomes.RAST.CDS.4875

3. Allantoate amidinohydrolase
   allantoate + Water ⇌ (-)-Ureidoglycolate + Urea  (cytosol)
   Genes: Paraburkholderia_fungorum_MAG_04__testmultiplegenomes.RAST.CDS.6006 or Paraburkholderia_fungorum_MAG_04__testmultiplegenomes.RAST.CDS.7703

4. (S)(+)-Allantoin racemase
   Allantoin ⇌ (R)-Allantoin  (cytosol)
   Genes: Paraburkholderia_fungorum_MAG_04__testmultiplegenomes.RAST.CDS.7699

5. Ap5A hydrolase, EC 3.6.1.61
   P1,P5-Bis(5-adenosyl) pentaphosphate + Water → ADP + ATP + 2 proton  (cytosol)
   Genes: Paraburkholderia_fungorum_MAG_04__testmultiplegenomes.RAST.CDS.7283

6. Guanine Deaminase, EC 3.5.4.3
   Guanine + Water + proton → Ammonium + Xanthine  (cytosol)
   Genes: Paraburkholderia_fungorum_MAG_04__testmultiplegenomes.RAST.CDS.7709 or Paraburkholderia_fungorum_MAG_04__testmultiplegenomes.RAST.CDS.4874

7. Xanthine phosphoribosyltransferase, reversible
   Diphosphate + Xanthosine 5-phosphate ⇌ 5-Phospho-alpha-D-ribose 1-diphosphate + Xanthine  (cytosol)
   Genes: Paraburkholderia_fungorum_MAG_04__testmultiplegenomes.RAST.CDS.2092

8. Xanthine:NAD+ Oxidoreductase
   Water + Nicotinamide adenine dinucleotide + Xanthine → proton + Nicotinamide adenine dinucleotide - reduced + Urate  (cytosol)
   Genes: Paraburkholderia_fungorum_MAG_04__testmultiplegenomes.RAST.CDS.1353 or ((Paraburkholderia_fungorum_MAG_04__testmultiplegenomes.RAST.CDS.4878 or Paraburkholderia_fungorum_MAG_04__testmultiplegenomes.RAST.CDS.9256) and (Paraburkholderia_fungorum_MAG_04__testmultiplegenomes.RAST.CDS.4877 or Paraburkholderia_fungorum_MAG_04__testmultiplegenomes.RAST.CDS.9257) and (Paraburkholderia_fungorum_MAG_04__testmultiplegenomes.RAST.CDS.4878 or Paraburkholderia_fungorum_MAG_04__testmultiplegenomes.RAST.CDS.9256))

9. 5-Nucleotidase (IMP), EC 3.1.3.5, 3.1.3.99
   Water + IMP → Inosine + hydrogenphosphate  (cytosol)
   Genes: Paraburkholderia_fungorum_MAG_04__testmultiplegenomes.RAST.CDS.1242 or Paraburkholderia_fungorum_MAG_04__testmultiplegenomes.RAST.CDS.8007 or Paraburkholderia_fungorum_MAG_04__testmultiplegenomes.RAST.CDS.4108

Genes: Paraburkholderia_fungorum_MAG_04__testmultiplegenomes.RAST.CDS.7706, Paraburkholderia_fungorum_MAG_04__testmultiplegenomes.RAST.CDS.8540, Paraburkholderia_fungorum_MAG_04__testmultiplegenomes.RAST.CDS.4875, Paraburkholderia_fungorum_MAG_04__testmultiplegenomes.RAST.CDS.6006, Paraburkholderia_fungorum_MAG_04__testmultiplegenomes.RAST.CDS.7703, Paraburkholderia_fungorum_MAG_04__testmultiplegenomes.RAST.CDS.7699, Paraburkholderia_fungorum_MAG_04__testmultiplegenomes.RAST.CDS.7283, Paraburkholderia_fungorum_MAG_04__testmultiplegenomes.RAST.CDS.7709, Paraburkholderia_fungorum_MAG_04__testmultiplegenomes.RAST.CDS.4874, Paraburkholderia_fungorum_MAG_04__testmultiplegenomes.RAST.CDS.1242, Paraburkholderia_fungorum_MAG_04__testmultiplegenomes.RAST.CDS.8007, Paraburkholderia_fungorum_MAG_04__testmultiplegenomes.RAST.CDS.4108, Paraburkholderia_fungorum_MAG_04__testmultiplegenomes.RAST.CDS.2092, Paraburkholderia_fungorum_MAG_04__testmultiplegenomes.RAST.CDS.1353, Paraburkholderia_fungorum_MAG_04__testmultiplegenomes.RAST.CDS.4878, Paraburkholderia_fungorum_MAG_04__testmultiplegenomes.RAST.CDS.9256, Paraburkholderia_fungorum_MAG_04__testmultiplegenomes.RAST.CDS.4877, Paraburkholderia_fungorum_MAG_04__testmultiplegenomes.RAST.CDS.9257

Subsystem: Purine catabolism